A KEGG organism pathway
Organism: Ceratina calcarata (carpenter bee) (Eukaryotes > Animals > Insects > Hymenoptera)
Derived from the reference map by orthology, which does not show that the pathway is active here.

Reaction sequence 1 (genes listed for only part of it):
(1) (6Z,9Z,12Z,15Z,18Z,21Z)-Tetracosahexaenoyl-CoA => (2E,6Z,9Z,12Z,15Z,18Z,21Z)-Tetracosaheptaenoyl-CoA. Reaction R07934. No gene is listed for this step.
(2) (2E,6Z,9Z,12Z,15Z,18Z,21Z)-Tetracosaheptaenoyl-CoA => (3R,6Z,9Z,12Z,15Z,18Z,21Z)-3-Hydroxytetracosahexaenoyl-CoA. (3R,6Z,9Z,12Z,15Z,18Z,21Z)-3-Hydroxytetracosahexaenoyl-CoA <=> (2E,6Z,9Z,12Z,15Z,18Z,21Z)-Tetracosaheptaenoyl-CoA + H2O (R07935, EC 4.2.1.119). Catalysed by (3R)-3-hydroxyacyl-CoA dehydrogenase / 3a,7a,12a-trihydroxy-5b-cholest-24-enoyl-CoA hydratase / enoyl-CoA hydratase 2: Mfe2 (108626230).
(3) (3R,6Z,9Z,12Z,15Z,18Z,21Z)-3-Hydroxytetracosahexaenoyl-CoA => (6Z,9Z,12Z,15Z,18Z,21Z)-3-Oxotetracosahexaenoyl-CoA. (3R,6Z,9Z,12Z,15Z,18Z,21Z)-3-Hydroxytetracosahexaenoyl-CoA + NAD+ <=> (6Z,9Z,12Z,15Z,18Z,21Z)-3-Oxotetracosahexaenoyl-CoA + NADH + H+ (R07936, EC 1.1.1.-). Catalysed by (3R)-3-hydroxyacyl-CoA dehydrogenase / 3a,7a,12a-trihydroxy-5b-cholest-24-enoyl-CoA hydratase / enoyl-CoA hydratase 2: Mfe2.
(4) (6Z,9Z,12Z,15Z,18Z,21Z)-3-Oxotetracosahexaenoyl-CoA => (4Z,7Z,10Z,13Z,16Z,19Z)-Docosahexaenoyl-CoA. (4Z,7Z,10Z,13Z,16Z,19Z)-Docosahexaenoyl-CoA + Acetyl-CoA <=> CoA + (6Z,9Z,12Z,15Z,18Z,21Z)-3-Oxotetracosahexaenoyl-CoA (R07937, EC 2.3.1.176). Catalysed by sterol carrier protein 2: ScpX (108628439).
(5) New starting compound: (6Z,9Z,12Z,15Z,18Z)-Tetracosapentaenoyl-CoA => (2E,6Z,9Z,12Z,15Z,18Z)-Tetracosahexaenoyl-CoA. Reaction R07950. No gene is listed for this step.
(6) (2E,6Z,9Z,12Z,15Z,18Z)-Tetracosahexaenoyl-CoA => (3R,6Z,9Z,12Z,15Z,18Z)-3-Hydroxytetracosapentaenoyl-CoA. (3R,6Z,9Z,12Z,15Z,18Z)-3-Hydroxytetracosapentaenoyl-CoA <=> (2E,6Z,9Z,12Z,15Z,18Z)-Tetracosahexaenoyl-CoA + H2O (R07951, EC 4.2.1.119). Catalysed by (3R)-3-hydroxyacyl-CoA dehydrogenase / 3a,7a,12a-trihydroxy-5b-cholest-24-enoyl-CoA hydratase / enoyl-CoA hydratase 2: Mfe2.
(7) (3R,6Z,9Z,12Z,15Z,18Z)-3-Hydroxytetracosapentaenoyl-CoA => (6Z,9Z,12Z,15Z,18Z)-3-Oxotetracosapentaenoyl-CoA. (3R,6Z,9Z,12Z,15Z,18Z)-3-Hydroxytetracosapentaenoyl-CoA + NAD+ <=> (6Z,9Z,12Z,15Z,18Z)-3-Oxotetracosapentaenoyl-CoA + NADH + H+ (R07952, EC 1.1.1.-). Catalysed by (3R)-3-hydroxyacyl-CoA dehydrogenase / 3a,7a,12a-trihydroxy-5b-cholest-24-enoyl-CoA hydratase / enoyl-CoA hydratase 2: Mfe2.
(8) (6Z,9Z,12Z,15Z,18Z)-3-Oxotetracosapentaenoyl-CoA => (4Z,7Z,10Z,13Z,16Z)-Docosapentaenoyl-CoA. (4Z,7Z,10Z,13Z,16Z)-Docosapentaenoyl-CoA + Acetyl-CoA <=> CoA + (6Z,9Z,12Z,15Z,18Z)-3-Oxotetracosapentaenoyl-CoA (R07953, EC 2.3.1.176). Catalysed by sterol carrier protein 2: ScpX.

Further reactions:
- Palmitoyl-CoA => 3-Oxostearoyl-CoA + CO2 + CoA. Malonyl-CoA + Palmitoyl-CoA <=> 3-Oxostearoyl-CoA + CoA + CO2 (R07758, EC 2.3.1.199). Catalysed by elongation of very long chain fatty acids protein 6: 108623129.
- 3-Oxostearoyl-CoA + NADPH + H+ => NADP+ + 3-Hydroxyoctadecanoyl-CoA. 3-Oxostearoyl-CoA + NADPH + H+ <=> 3-Hydroxyoctadecanoyl-CoA + NADP+ (R07759, EC 1.1.1.330). Catalysed by 17beta-estradiol 17-dehydrogenase / very-long-chain 3-oxoacyl-CoA reductase: 108627636.
- 3-Hydroxyoctadecanoyl-CoA => (2E)-Octadecenoyl-CoA. 3-Hydroxyoctadecanoyl-CoA <=> (2E)-Octadecenoyl-CoA + H2O (R07760, EC 4.2.1.134). Catalysed by very-long-chain (3R)-3-hydroxyacyl-CoA dehydratase: Hacd2 (108630662), Hacd1 (108632109).
- NADPH + H+ + (2E)-Octadecenoyl-CoA => Stearoyl-CoA. (2E)-Octadecenoyl-CoA + NADPH + H+ <=> Stearoyl-CoA + NADP+ (R07761, EC 1.3.1.93). Catalysed by very-long-chain enoyl-CoA reductase: 108626760.
- Stearoyl-CoA => Oleoyl-CoA. Stearoyl-CoA + 2 Ferrocytochrome b5 + Oxygen + 2 H+ <=> Oleoyl-CoA + 2 Ferricytochrome b5 + 2 H2O (R02222, EC 1.14.19.1). Catalysed by stearoyl-CoA desaturase (Delta-9 desaturase): 108627276, 108628919, 108630141, 108630142, 108630145.
- Palmitoyl-CoA => Palmitoleoyl-CoA. Palmitoyl-CoA + 2 Ferrocytochrome b5 + Oxygen + 2 H+ <=> Palmitoleoyl-CoA + 2 Ferricytochrome b5 + 2 H2O (R12173, EC 1.14.19.1). Catalysed by stearoyl-CoA desaturase (Delta-9 desaturase): 108627276, 108628919, 108630141, 108630142, 108630145.

Other genes on the map:
- 108624804: elongation of very long chain fatty acids protein 1-like isoform X1 [K10247; EC 2.3.1.199]
- 108625531: elongation of very long chain fatty acids protein 1-like isoform X1 [K10247; EC 2.3.1.199]
- 108622032: elongation of very long chain fatty acids protein 4-like isoform X1 [K10249; EC 2.3.1.199]
- 108627086: elongation of very long chain fatty acids protein AAEL008004-like [K10250; EC 2.3.1.199]
- sit (108627142): elongation of very long chain fatty acids protein AAEL008004 [K10250; EC 2.3.1.199]
- 108627146: elongation of very long chain fatty acids protein AAEL008004-like [K10250; EC 2.3.1.199]
- 108631348: elongation of very long chain fatty acids protein AAEL008004 [K10250; EC 2.3.1.199]
- 108631352: elongation of very long chain fatty acids protein AAEL008004-like isoform X1 [K10250; EC 2.3.1.199]
- 113463877: elongation of very long chain fatty acids protein 7-like [K10250; EC 2.3.1.199]
- 113463878: elongation of very long chain fatty acids protein 7-like [K10250; EC 2.3.1.199]
- 108626468: peroxisomal acyl-coenzyme
- 108630712: probable peroxisomal acyl-coenzyme

This pathway is Biosynthesis of unsaturated fatty acids - Ceratina calcarata (carpenter bee).
KEGG pathway ccal01040
Class: Metabolism > Lipid metabolism

Modules complete in this genome:
- Fatty acid elongation in endoplasmic reticulum (M00415)
